Glycine biosynthesis in Micromonospora palomenae

Class: Amino-acid biosynthesis. Proteins placed by automatic annotation (unreviewed entries).

Sub-pathway: glycine from L-serine
Step 1 of 1: glycine hydroxymethyltransferase (EC 2.1.2.1). Genes: glyA (FHX75_13259, A0A561VNN2), glyA (FHX75_11511, A0A561WU47)
  (6R)-5,10-methylene-5,6,7,8-tetrahydrofolate + glycine + H2O = (6S)-5,6,7,8-tetrahydrofolate + L-serine [RHEA:15481]
